Organism: Kocuria soli. Proteins placed by automatic annotation (unreviewed entries).

Sub-pathway: FMN from riboflavin (ATP route)
Step 1 of 1: riboflavin kinase (EC 2.7.1.26); FAD synthase (EC 2.7.7.2). Genes: EDL96_09855 (A0A3N3ZS48)
  riboflavin + ATP = FMN + ADP + H(+) [RHEA:14357]
  FMN + ATP + H(+) = FAD + diphosphate [RHEA:17237]

Pathway: FMN biosynthesis (cofactor biosynthesis) in Kocuria soli.
